Pathway: Bacterial chemotaxis - Luteibacter pinisoli
KEGG pathway lpy02030
Organism: Luteibacter pinisoli (Prokaryotes > Bacteria > other Gammaproteobacteria > Luteibacter)
Projected from a reference pathway through KEGG orthologs, so not all of it need apply to this organism.
Class: Cellular Processes > Cell motility

Interactions and regulation (reference wiring, genes placed by orthology)
  FIV34_15605 [cheA]/FIV34_06550 [cheA] activates cheY/FIV34_06545 [cheY], FIV34_10635 [cheB]/FIV34_16275 [cheB]/FIV34_06575 [cheB] and FIV34_15800 [cheV] by phosphorylation.
  FIV34_10635 [cheB]/FIV34_16275 [cheB]/FIV34_06575 [cheB] activates and inhibits FIV34_03205 [mcp] group (FIV34_03205 [mcp], FIV34_08790 [mcp], FIV34_04790 [mcp], FIV34_00965 [mcp], FIV34_19220 [mcp], FIV34_06580 [mcp], FIV34_15805 [mcp], FIV34_20125 [tsr]) by demethylation.
  FIV34_03205 [mcp] group activates the complex of FIV34_15580 [cheW]/FIV34_15585 [cheW]/FIV34_06555 [cheW] + FIV34_15605 [cheA]/FIV34_06550 [cheA].
  cheY/FIV34_06545 [cheY] acts indirectly on the complex of fliM + fliG.
  The complex of fliM + fliG acts indirectly on the complex of motA/FIV34_15600 [motA] + motD/motB.
  cheD activates FIV34_03205 [mcp] group.
  FIV34_10640 [cheR]/FIV34_16270 [cheR]/FIV34_06565 [cheR] activates and inhibits FIV34_03205 [mcp] group by methylation.
  FIV34_15610 [cheZ] inhibits cheY/FIV34_06545 [cheY] by dephosphorylation.
  D-Ribose activates rbsB.
  Serine activates FIV34_20125 [tsr].
  FIV34_20125 [tsr] activates the complex of FIV34_15580 [cheW]/FIV34_15585 [cheW]/FIV34_06555 [cheW] + FIV34_15605 [cheA]/FIV34_06550 [cheA].

Genes
  FIV34_03205: HAMP domain-containing protein [K03406]
  FIV34_08790: PAS domain S-box protein [K03406]
  FIV34_04790: PAS domain-containing protein [K03406]
  FIV34_00965: PAS domain S-box protein [K03406]
  FIV34_19220: chemotaxis protein [K03406]
  FIV34_06580: methyl-accepting chemotaxis protein [K03406]
  FIV34_15805: chemotaxis protein [K03406]
  FIV34_20125: HAMP domain-containing protein [K05874]
  rbsB (FIV34_20785): ribose ABC transporter substrate-binding protein RbsB [K10439]
  FIV34_15605: chemotaxis protein CheA [K03407; EC 2.7.13.3]
  FIV34_06550: chemotaxis protein CheA [K03407; EC 2.7.13.3]
  FIV34_15580: chemotaxis protein CheW [K03408]
  FIV34_15585: hypothetical protein [K03408]
  FIV34_06555: purine-binding chemotaxis protein CheW [K03408]
  cheY (FIV34_15615): chemotaxis protein CheY [K03413]
  FIV34_06545: response regulator [K03413]
  FIV34_15610: protein phosphatase CheZ [K03414]
  FIV34_10635: chemotaxis protein CheB [K03412; EC 3.1.1.61, 3.5.1.44]
  FIV34_16275: chemotaxis protein CheB [K03412; EC 3.1.1.61, 3.5.1.44]
  FIV34_06575: chemotaxis response regulator protein-glutamate methylesterase [K03412; EC 3.1.1.61, 3.5.1.44]
  FIV34_15800: chemotaxis protein CheV [K03415]
  cheD (FIV34_06570): chemoreceptor glutamine deamidase CheD [K03411; EC 3.5.1.44]
  FIV34_10640: protein-glutamate O-methyltransferase CheR [K00575; EC 2.1.1.80]
  FIV34_16270: protein-glutamate O-methyltransferase CheR [K00575; EC 2.1.1.80]
  FIV34_06565: chemotaxis protein CheR [K00575; EC 2.1.1.80]
  fliG (FIV34_15700): flagellar motor switch protein FliG [K02410]
  fliM (FIV34_15670): flagellar motor switch protein FliM [K02416]
  FIV34_15600: flagellar motor protein [K02556]
  motA (FIV34_16460): flagellar motor stator protein MotA [K02556]
  motD (FIV34_15595): flagellar motor protein MotD [K02557]
  motB (FIV34_16455): flagellar motor protein MotB [K02557]
